Citrobacter portucalensis PY0607
================================

Carbohydrate-active enzymes of this genome, by CAZy family (locus or protein name [GenBank protein]).
Taxonomy ID: 1639133
Lineage: cellular organisms; Bacteria; Pseudomonadati; Pseudomonadota; Gammaproteobacteria; Enterobacterales; Enterobacteriaceae; Citrobacter; Citrobacter freundii complex
Glycoside Hydrolases (GH) in 46 proteins; GlycosylTransferases (GT) in 41 proteins; Carbohydrate Esterases (CE) in 5 proteins; Carbohydrate-Binding Modules (CBM) in 8 proteins

GH1
  ACK8QK_00210 [XMH23309.1]
  ACK8QK_06525 [XMH24480.1]
  ACK8QK_04980 [XMH24199.1]
  ACK8QK_04075 (BglA) [XMH24030.1]
GH2
  ACK8QK_18540 [XMH22360.1]
GH3
  ACK8QK_14715 (NagZ) [XMH21647.1]
  ACK8QK_08175 (BglX) [XMH24787.1]
GH4
  ACK8QK_21495 (MelA) [XMH22902.1]
  ACK8QK_13785 [XMH21484.1]
GH13
  ACK8QK_09480 (AmyA) [XMH25029.1]
  ACK8QK_20865 (TreC) [XMH22789.1]
  ACK8QK_00770 (MalS) [XMH23412.1]
GH18
  ACK8QK_13995 [XMH21521.1]
GH19
  ACK8QK_09580 [XMH25046.1]
GH23
  ACK8QK_03810 (MltC) [XMH23979.1]
  ACK8QK_06205 (MltF) [XMH24419.1]
  ACK8QK_13485 (EmtA) [XMH21427.1]
  ACK8QK_20145 (SltY) [XMH22656.1]
GH23+CBM50+CBM50
  ACK8QK_18885 (MltD) [XMH22424.1]
GH24
  ACK8QK_01010 (fragment) [XMH25460.1]
  ACK8QK_09190 [XMH24977.1]
  ACK8QK_12780 [XMH21301.1]
  ACK8QK_05760 [XMH24345.1]
  ACK8QK_14460 [XMH21604.1]
GH31
  ACK8QK_00380 (YicI) [XMH23337.1]
  ACK8QK_20010 [XMH22630.1]
GH32
  ACK8QK_13345 [XMH21403.1]
GH37
  ACK8QK_01025 [XMH23459.1]
  ACK8QK_13440 [XMH21420.1]
GH43
  ACK8QK_19545 [XMH22540.1]
GH73
  ACK8QK_15060 (FlgJ) [XMH21712.1]
GH77
  ACK8QK_01515 (MalQ) [XMH23553.1]
GH102
  ACK8QK_04420 (MltA) [XMH24092.1]
GH103
  ACK8QK_05055 (MltB) [XMH24214.1]
GH105
  ACK8QK_09775 [XMH25083.1]
GH127
  ACK8QK_00745 [XMH23407.1]
GH186
  ACK8QK_15220 (MdoG) [XMH25594.1]
  ACK8QK_11970 [XMH21153.1]
GHnc
  ACK8QK_25970 [XMH26123.1]
  ACK8QK_00105 [XMH25655.1]
  ACK8QK_00775 [XMH23413.1]
  ACK8QK_25365 [XMH26045.1]
GT2
  ACK8QK_15215 (MdoH) [XMH21739.1]
  ACK8QK_08540 (WcaA) [XMH24857.1]
  ACK8QK_07635 (ArnC) [XMH24683.1]
  ACK8QK_08560 (WcaE) [XMH24861.1]
  ACK8QK_04170 (PgaC) (fragment) [XMH24047.1]
  ACK8QK_00590 [XMH23378.1]
  ACK8QK_05345 [XMH24266.1]
  ACK8QK_01185 [XMH23491.1]
  ACK8QK_08660 [XMH24880.1]
GT4
  ACK8QK_08675 [XMH24883.1]
  ACK8QK_08615 (WcaL) [XMH24871.1]
  ACK8QK_05355 [XMH24268.1]
  ACK8QK_00535 [XMH23367.1]
  ACK8QK_05350 [XMH24267.1]
  ACK8QK_08585 (WcaI) [XMH24866.1]
GT5
  ACK8QK_01475 (GlgA) [XMH23545.1]
GT9
  ACK8QK_00560 (RfaC) [XMH23372.1]
  ACK8QK_00530 (RfaQ) [XMH23366.1]
  ACK8QK_00555 [XMH23371.1]
  ACK8QK_00550 [XMH23370.1]
  ACK8QK_00565 (RfaF) [XMH23373.1]
GT19
  ACK8QK_19030 (LpxB) [XMH22447.1]
GT20
  ACK8QK_09685 (OtsA) [XMH25066.1]
GT26
  ACK8QK_23220 (WecG) [XMH23200.1]
GT28
  ACK8QK_19645 (MurG) [XMH22560.1]
GT30
  ACK8QK_00525 (WaaA) [XMH23365.1]
GT35
  ACK8QK_16045 (GlgP) [XMH21898.1]
  ACK8QK_01510 (MalP) [XMH23552.1]
  ACK8QK_01480 (GlgP) [XMH23546.1]
GT51
  ACK8QK_06415 (PbpC) [XMH24459.1]
  ACK8QK_01630 (MrcA) [XMH23575.1]
  ACK8QK_02470 (MtgA) [XMH23728.1]
  ACK8QK_19210 (MrcB) [XMH22481.1]
GT56
  ACK8QK_23230 [XMH23202.1]
GT83
  ACK8QK_07620 (ArnT) [XMH25514.1]
GT107+GT107
  ACK8QK_25835 [XMH26013.1]
GT119
  ACK8QK_19650 (FtsW) [XMH22561.1]
  ACK8QK_17035 (MrdB) [XMH22076.1]
GT120
  ACK8QK_23225 (WzyE) [XMH23201.1]
GT135
  ACK8QK_08655 (WzY) [XMH24879.1]
GTnc
  ACK8QK_08550 (WcaC) [XMH24859.1]
CE4+GH153
  ACK8QK_04165 (PgaB) [XMH24046.1]
CE8
  ACK8QK_16385 [XMH21965.1]
CE9
  ACK8QK_16875 (NagA) [XMH22052.1]
  ACK8QK_02795 (NagA) [XMH23788.1]
CE11
  ACK8QK_19615 (LpxC) [XMH22554.1]
CBM34+GH13
  ACK8QK_18205 (MalZ) [XMH22296.1]
CBM48+GH13
  ACK8QK_01465 (GlgX) [XMH23543.1]
  ACK8QK_01460 (GlgB) [XMH23542.1]
CBM50
  ACK8QK_05245 (LysM) [XMH24246.1]
  ACK8QK_09870 (MepM) [XMH25102.1]
  ACK8QK_04685 (NlpD) [XMH24144.1]
  ACK8QK_04145 (ActS) [XMH24043.1]